Pyridoxine 5'-phosphate biosynthesis in Collinsella acetigenes

Class: Cofactor biosynthesis. Proteins placed by automatic annotation (unreviewed entries).

Sub-pathway: pyridoxine 5'-phosphate from D-erythrose 4-phosphate
Step 3 of 5: phosphoserine transaminase (EC 2.6.1.52). Genes: serC (HF320_02820, A0A7X9UB55)
  O-phospho-L-serine + 2-oxoglutarate = 3-phosphooxypyruvate + L-glutamate [RHEA:14329]
  4-(phosphooxy)-L-threonine + 2-oxoglutarate = (R)-3-hydroxy-2-oxo-4-phosphooxybutanoate + L-glutamate [RHEA:16573]
